Pathway: Nucleotide excision repair - Candidatus Brocadia pituitae
KEGG pathway bpit03420
Organism: Candidatus Brocadia pituitae (Prokaryotes > Bacteria > Planctomycetota > Brocadia)
Genes are placed on KEGG's reference pathway by orthology. The organism may not use every step.
Class: Genetic Information Processing > Replication and repair

[Genes]
BPIT_10720: transcription-repair coupling factor [K03723; EC 5.6.2.4]
BPIT_00670: excinuclease ABC subunit A [K03701]
BPIT_25420: excinuclease ABC subunit A [K03701]
BPIT_05100: excinuclease ABC subunit UvrB [K03702]
BPIT_09650: excinuclease ABC subunit C [K03703]
BPIT_32080: conserved hypothetical protein [K03703]
BPIT_06110: DNA or RNA helicase superfamily I [K03657; EC 5.6.2.4]
BPIT_22080: DNA polymerase I [K02335; EC 2.7.7.7]
BPIT_18090: DNA ligase (NAD(+)) LigA [K01972; EC 6.5.1.2]
